Aory_draft (panAsp-GEM): Taurine and hypotaurine metabolism
Organism: Aspergillus oryzae
9 reactions and 7 genes.

1. Spontaneous conversion (r984)
   3-sulfino-L-alanine → L-cysteate  (cytosol)

2. Glutamate decarboxylase (r985), EC 4.1.1.15
   L-cysteate → CO2 + taurine  (cytosol)
   Genes: AO090012000551

3. Alpha-ketoglutarate-dependent taurine dioxygenase (r989), EC 1.14.11.17
   2-oxoglutarate + oxygen + taurine → aminoacetaldehyde + CO2 + H2S + succinate  (cytosol)
   Genes: AO090102000555

4. Alpha-ketoglutarate-dependent taurine dioxygenase (r990), EC 1.14.11.17
   2-oxoglutarate + oxygen + taurine → aminoacetaldehyde + CO2 + H2S + succinate  (cytosol)
   Genes: AO090001000594

5. Alpha-ketoglutarate-dependent taurine dioxygenase (r991), EC 1.14.11.17
   2-oxoglutarate + oxygen + taurine → aminoacetaldehyde + CO2 + H2S + succinate  (cytosol)
   Genes: AO090001000162

6. Alpha-ketoglutarate-dependent taurine dioxygenase (r992), EC 1.14.11.17
   2-oxoglutarate + oxygen + taurine → aminoacetaldehyde + CO2 + H2S + succinate  (cytosol)
   Genes: AO090103000406

7. Glutamate decarboxylase (r986), EC 4.1.1.15
   L-cysteate → CO2 + taurine  (cytosol)
   Genes: AO090012000551

8. Glutamate decarboxylase (r987), EC 4.1.1.15
   L-cysteate → CO2 + taurine  (cytosol)
   Genes: AO090003000081

9. Glutamate decarboxylase (r988), EC 4.1.1.15
   L-cysteate → CO2 + taurine  (cytosol)
   Genes: AO090020000034

Genes: AO090012000551, AO090003000081, AO090020000034, AO090102000555, AO090001000594, AO090001000162, AO090103000406